Gut microbiome atlas model msp_0874: Lysine biosynthesis
Organism: unclassified Oscillibacter (metagenomic species pangenome msp_0874)
11 reactions.
The model file names no subsystems; reactions are grouped by the subsystem or pathway that their identifiers have in BiGG, VMH, KEGG or MetaCyc, so a group may be only a fragment of its pathway.

1. L-2-Aminoadipate:2-oxoglutarate aminotransferase (rxn01423), EC 2.6.1.39
   2-Oxoglutarate + L-2-Aminoadipate <=> L-Glutamate + 2-Oxoadipate  (cytosol)

2. Acetyl-L,L-diaminopimelate aminotransferase (rxn03086), EC 2.6.1.-
   2-Oxoglutarate + N-acetyl-LL-2,6-diaminopimelate <=> L-Glutamate + L-2-Acetamido-6-oxopimelate  (cytosol)

3. Acetyl-CoA:L-2,3,4,5-tetrahydrodipicolinate N2-acetyltransferase (rxn03030), EC 2.3.1.89
   H2O + Acetyl-CoA + tetrahydrodipicolinate <=> CoA + L-2-Acetamido-6-oxopimelate  (cytosol)

4. N6-Acetyl-LL-2,6-diaminoheptanedioate amidohydrolase (rxn01972), EC 3.5.1.47
   H2O + N-acetyl-LL-2,6-diaminopimelate => Acetate + LL-2,6-Diaminopimelate  (cytosol)

5. N-Succinyl-LL-2,6-diaminoheptanedioate amidohydrolase (rxn01973), EC 3.5.1.18
   H2O + N-Succinyl-L-2,6-diaminopimelate <=> Succinate + LL-2,6-Diaminopimelate  (cytosol)

6. LL-2,6-Diaminoheptanedioate 2-epimerase (rxn01974), EC 5.1.1.7
   LL-2,6-Diaminopimelate <=> meso-2,6-Diaminopimelate  (cytosol)

7. meso-2,6-Diaminoheptanedioate carboxy-lyase (rxn00313), EC 4.1.1.20
   H+ + meso-2,6-Diaminopimelate => CO2 + L-Lysine  (cytosol)

8. UDP-N-acetylmuramoyl-L-alanyl-D-glutamate:meso-2,6- (rxn02011), EC 6.3.2.13
   ATP + meso-2,6-Diaminopimelate + UDP-N-acetylmuramoyl-L-alanyl-D-glutamate => ADP + Phosphate + H+ + UDP-N-acetylmuramoyl-L-alanyl-D-gamma-glutamyl-meso-2-6-diaminopimelate  (cytosol)

9. UDP-N-acetylmuramoyl-L-alanyl-D-glutamyl-meso-2,6- (rxn03164), EC 6.3.2.10, 6.3.2.15
   ATP + Ala-Ala + UDP-N-acetylmuramoyl-L-alanyl-D-gamma-glutamyl-meso-2-6-diaminopimelate => ADP + Phosphate + H+ + UDP-N-acetylmuramoyl-L-alanyl-D-glutamyl-6-carboxy-L-lysyl-D-alanyl- D-alanine  (cytosol)

10. LL-2,6-diaminoheptanedioate:2-oxoglutarate aminotransferase (rxn07441), EC 2.6.1.83
   2-Oxoglutarate + LL-2,6-Diaminopimelate => H2O + L-Glutamate + H+ + tetrahydrodipicolinate  (cytosol)

11. 2,3,4,5-Tetrahydrodipicolinate:NADP+ oxidoreductase (rxn02929), EC 1.3.1.26
   NADP + tetrahydrodipicolinate <=> NADPH + H+ + Dihydrodipicolinate  (cytosol)